Asparagine biosynthesis in Thalassotalea crassostreae LPB0090

Genome GCF_001831495.1 (Gammaproteobacteria); 1 of 2 orthologous groups present.

- AsnB, Asparagine synthetase B (glutamine-hydrolyzing) (COG0367; EC 6.3.5.4): LT090_RS09225 (WP_068545539.1, 554 aa)
Not found in this genome: AsnA (COG2502)
